Organism: Caballeronia temeraria. Proteins placed by automatic annotation (unreviewed entries).

Sub-pathway: L-leucine from 3-methyl-2-oxobutanoate
Step 1 of 4: 2-isopropylmalate synthase (EC 2.3.3.13). Genes: leuA (AWB76_00892, A0A157ZLF0), leuA (AWB76_04376, A0A158BKW0)
  3-methyl-2-oxobutanoate + acetyl-CoA + H2O = (2S)-2-isopropylmalate + CoA + H(+) [RHEA:21524]
Step 2 of 4: 3-isopropylmalate dehydratase (EC 4.2.1.33). Genes: leuD (AWB76_02240, A0A158ADF2), leuC (AWB76_02241, A0A158AE60), leuD (AWB76_02896, A0A158AQT5), leuC (AWB76_02895, A0A158ASD7)
  (2R,3S)-3-isopropylmalate = (2S)-2-isopropylmalate [RHEA:32287]
Step 3 of 4: 3-isopropylmalate dehydrogenase (EC 1.1.1.85). Genes: leuB (AWB76_02239, A0A158AE50)
  (2R,3S)-3-isopropylmalate + NAD(+) = 4-methyl-2-oxopentanoate + CO2 + NADH [RHEA:32271]
Step 4 of 4: branched-chain-amino-acid transaminase (EC 2.6.1.42). Genes: ilvE (AWB76_03554, A0A158B4R3)
  L-valine + 2-oxoglutarate = 3-methyl-2-oxobutanoate + L-glutamate [RHEA:24813]
  L-leucine + 2-oxoglutarate = 4-methyl-2-oxopentanoate + L-glutamate [RHEA:18321]
  L-isoleucine + 2-oxoglutarate = (S)-3-methyl-2-oxopentanoate + L-glutamate [RHEA:24801]

Pathway: L-leucine biosynthesis (amino-acid biosynthesis) in Caballeronia temeraria.
